Fatty acid metabolism in Podilymbus podiceps

Class: Lipid metabolism. Proteins placed by automatic annotation (unreviewed entries).

Member: palmitoyl-CoA hydrolase (EC 3.1.2.2). Genes: Acot11 (PODPOD_R09839, A0A7L0SQ78)
  hexadecanoyl-CoA + H2O = hexadecanoate + CoA + H(+) [RHEA:16645]
  tetradecanoyl-CoA + H2O = tetradecanoate + CoA + H(+) [RHEA:40119]
  dodecanoyl-CoA + H2O = dodecanoate + CoA + H(+) [RHEA:30135]
  butanoyl-CoA + H2O = butanoate + CoA + H(+) [RHEA:40111]
Member. Genes: Acot12 (PODPOD_R00908, A0A7L0T3Z8)
  butanoyl-CoA + H2O = butanoate + CoA + H(+) [RHEA:40111]
Other members. Genes: Tmem189 (PODPOD_R01742, A0A7L0SKS5)
